Pantothenate/CoA biosynthesis in Christensenella minuta DSM 22607

Genome GCF_003628755.1 (Clostridia); 4 of 13 orthologous groups present.

- GadA, Aspartate 1-decarboxylase (COG0076; EC 4.1.1.11): B1H56_RS07530 (WP_066523428.1, 466 aa)
  L-aspartate + H(+) = beta-alanine + CO2
- CoaBC, Phosphopantothenoylcysteine synthetase (COG0452; EC 4.1.1.36;EC 6.3.2.5): B1H56_RS04245 (WP_242862031.1, 401 aa)
  N-[(R)-4-phosphopantothenoyl]-L-cysteine + H(+) = (R)-4'-phosphopantetheine + CO2; (R)-4'-phosphopantothenate + L-cysteine + CTP = N-[(R)-4-phosphopantothenoyl]-L-cysteine + CMP + diphosphate + H(+)
- CoaD, Phosphopantetheine adenylyltransferase (COG0669; EC 2.7.7.3): B1H56_RS03330 (WP_066519035.1, 159 aa)
  (R)-4'-phosphopantetheine + ATP + H(+) = 3'-dephospho-CoA + diphosphate
- CoaE, Dephospho-CoA kinase (COG0237; EC 2.7.1.24): B1H56_RS05350 (WP_066518128.1, 196 aa)
  3'-dephospho-CoA + ATP = ADP + CoA + H(+)
Not found in this genome: PanB (COG0413), PanE (COG1893), PanD (COG0853), PanC (COG0414), aPPS (COG1701), CoaA (COG1072), PanK (COG5146), PoK (COG1829), CAB4 (COG1019)
